# Proteasome - Amycolatopsis rhizosphaerihabitans
KEGG pathway arhi03050
Organism: Amycolatopsis rhizosphaerihabitans (Prokaryotes > Bacteria > Actinomycetota > Amycolatopsis)
The steps and any description are KEGG's general ones. This genome's genes are matched to them by orthology.
Only part of this genome's gene assignments is listed here.
Class: Genetic Information Processing > Folding, sorting and degradation

The proteasome is a protein-destroying apparatus involved in many essential cellular functions, such as regulation of cell cycle, cell differentiation, signal transduction pathways, antigen processing for appropriate immune responses, stress signaling, inflammatory responses, and apoptosis. It is capable of degrading a variety of cellular proteins in a rapid and timely fashion and most substrate proteins are modified by ubiquitin before their degradation by the proteasome. The proteasome is a large protein complex consisting of a proteolytic core called the 20S particle and ancillary factors that regulate its activity in various ways. The most common form is the 26S proteasome containing one 20S core particle and two 19S regulatory particles that enable the proteasome to degrade ubiquitinated proteins by an ATP-dependent mechanism. Another form is the immunoproteasome containing two 11S regulatory particles, PA28 alpha and PA28 beta, which are induced by interferon gamma under the conditions of intensified immune response. Other regulatory particles include PA28 gamma and PA200. Although PA28 gamma also belongs to a family of activators of the 20S proteasome, it is localized within the nucleus and forms a homoheptamer. PA28 gamma has been implicated in the regulation of cell cycle progression and apoptosis. PA200 has been identified as a large nuclear protein that stimulates proteasomal hydrolysis of peptides.

## Genes
* prcB (AB5I40_04960): proteasome beta subunit [K03433; EC 3.4.25.1]
